Acetyl-CoA biosynthesis in Companilactobacillus farciminis

Class: Metabolic intermediate biosynthesis. Proteins placed by automatic annotation (unreviewed entries).

Sub-pathway: acetyl-CoA from acetate
Step 1 of 2: acetate kinase (EC 2.7.2.1). Genes: ackA (C5L30_001710, A0A4R5NBI2), ackA (C5L30_000673, A0A4R5NDW7), ackA (C5L30_001725, A0A4V6PJI8)
  acetate + ATP = acetyl phosphate + ADP [RHEA:11352]
